Inorganic Ion Transport and Metabolism in Thiomicrorhabdus chilensis DSM 12352
Subsystem of EMBL GEMs Thiomicrorhabdus chilensis DSM 12352, a genome-scale metabolic model of Thiomicrorhabdus chilensis DSM 12352. It holds 26 reactions and 23 genes.
The model file names no subsystems; reactions are grouped by the subsystem or pathway that their identifiers have in BiGG, VMH, KEGG or MetaCyc, so a group may be only a fragment of its pathway.

reaction | equation | compartment | EC | gene rule | PMID
CAt6pp: Calcium / sodium antiporter (1:1) | Calcium [cytosol] + Sodium [periplasm] ⇌ Sodium [cytosol] + Calcium [periplasm] | several | - | WP_028486068.1 | -
CLt3_2pp: Chloride transport out via proton antiport (2:1) (periplasm) | H+ [cytosol] + 2 Chloride [periplasm] → 2 Chloride [cytosol] + H+ [periplasm] | several | - | - | -
COBALT2t3pp: Cobalt (Co+2) transport out via proton antiport (periplasm) | Co2+ [cytosol] + H+ [periplasm] → H+ [cytosol] + Co2+ [periplasm] | several | - | WP_028485589.1 or WP_051347326.1 | -
CU1Opp: Cuprous Oxidase (Cu+1) | 4 Cu+ + 4 H+ + O2 → 4 Cu2+ + 2 H2O | periplasm | 1.16.3 | WP_038150235.1 | -
CU2tpp: Copper transport in via permease (no H+) | Cu2+ [periplasm] → Cu2+ [cytosol] | several | - | - | -
FDMO2: FMNH2-dependent monooxygenase (methanesulfonate) | Reduced FMN + Methanesulfonate + O2 → Formaldehyde + FMN + H+ + H2O + Sulfite | cytosol | 1.14.14.5 | - | -
FDMO6: FMNH2-dependent monooxygenase (sulfoacetate) | Reduced FMN + O2 + Sulfoacetate → FMN + Glyoxylate + H+ + H2O + Sulfite | cytosol | - | - | -
MG2uabcpp: Magnesium (Mg+2) ABC transporter (ubtake, periplasm) | ATP [cytosol] + H2O [cytosol] + Magnesium [periplasm] → ADP [cytosol] + H+ [cytosol] + Magnesium [cytosol] + Phosphate [cytosol] | several | 3.6.3.2 | WP_028486062.1 | -
MN2t3pp: Manganese (Mn+2) transport out via proton antiport (periplasm) | Mn2+ [cytosol] + H+ [periplasm] → H+ [cytosol] + Mn2+ [periplasm] | several | - | WP_028485589.1 or WP_051347326.1 | -
NAt3pp: Sodium transport out via proton antiport (cytoplasm to periplasm) | Sodium [cytosol] + H+ [periplasm] → H+ [cytosol] + Sodium [periplasm] | several | - | WP_028486418.1 or WP_028487257.1 | -
NH4tpp: Ammonia reversible transport (periplasm) | Ammonium [periplasm] ⇌ Ammonium [cytosol] | several | - | none (spontaneous) | -
NI2t3pp: Nickle (Ni+2) transport out via proton antiport (periplasm) | Nickel [cytosol] + H+ [periplasm] → H+ [cytosol] + Nickel [periplasm] | several | - | WP_028485589.1 or WP_051347326.1 | -
NO3t7pp: Nitrate transport in via nitrite antiport (periplasm) | Nitrite [cytosol] + Nitrate [periplasm] → Nitrate [cytosol] + Nitrite [periplasm] | several | - | - | -
O2tpp: O2 transport via diffusion (periplasm) | O2 [periplasm] ⇌ O2 [cytosol] | several | - | none (spontaneous) | -
PIuabcpp: Phosphate transport via ABC system (uptake, periplasm) | ATP [cytosol] + H2O [cytosol] + Phosphate [periplasm] → ADP [cytosol] + H+ [cytosol] + 2 Phosphate [cytosol] | several | 3.6.3.27 | WP_028486106.1 and WP_028486107.1 and WP_028486108.1 and WP_051347154.1 | -
SO4t2pp: Sulfate transport in via proton symport (periplasm to cytoplasm) | H+ [periplasm] + Sulfate [periplasm] → H+ [cytosol] + Sulfate [cytosol] | several | - | - | -
CD2t3pp: Cadmium (Cd+2) transport out via proton antiport (periplasm) | Cadmium [cytosol] + H+ [periplasm] → H+ [cytosol] + Cadmium [periplasm] | several | - | WP_028485589.1 or WP_051347326.1 | -
CD2tpp: Cadmium (+2) transport in via permease (no H+) | Cadmium [periplasm] → Cadmium [cytosol] | several | - | - | -
FE2abcpp: Iron (II) transport via ABC system (periplasm) | ATP [cytosol] + H2O [cytosol] + Fe2+ [periplasm] → ADP [cytosol] + Fe2+ [cytosol] + H+ [cytosol] + Phosphate [cytosol] | several | - | WP_028485859.1 or WP_028485979.1 | -
FE2t3pp: Iron (Fe+2) transport out via proton antiport (periplasm) | Fe2+ [cytosol] + H+ [periplasm] → H+ [cytosol] + Fe2+ [periplasm] | several | - | WP_028485589.1 | -
FEROpp: Ferroxidase | 4 Fe2+ + 4 H+ + O2 → 4 Fe3+ + 2 H2O | periplasm | 1.16.3.1 | WP_038150235.1 | -
FE3abcpp: Iron (III) transport via ABC system (periplasm to cytoplasm) | ATP [cytosol] + H2O [cytosol] + Fe3+ [periplasm] → ADP [cytosol] + Fe3+ [cytosol] + H+ [cytosol] + Phosphate [cytosol] | several | 3.6.3.30 | WP_028487255.1 and WP_051347385.1 and WP_096777362.1 | -
Kt2pp: Potassium transport in via proton symport (periplasm) | H+ [periplasm] + Potassium [periplasm] → H+ [cytosol] + Potassium [cytosol] | several | - | WP_028487367.1 or WP_051347184.1 or (WP_028487367.1 and WP_028487368.1) | -
Kt3pp: Potassium transport out via proton antiport (periplasm) | Potassium [cytosol] + H+ [periplasm] → H+ [cytosol] + Potassium [periplasm] | several | - | WP_028486418.1 or WP_028486708.1 or WP_028487257.1 | -
ZN2t3pp: Zinc (Zn+2) transport out via proton antiport (periplasm) | Zinc [cytosol] + H+ [periplasm] → H+ [cytosol] + Zinc [periplasm] | several | - | WP_028485589.1 or WP_051347326.1 | -
ZNabcpp: Zinc (Zn+2) transport via ABC system (periplasm) | ATP [cytosol] + H2O [cytosol] + Zinc [periplasm] → ADP [cytosol] + H+ [cytosol] + Phosphate [cytosol] + Zinc [cytosol] | several | 3.6.3.5 | WP_028487042.1 and WP_038150518.1 and WP_051347278.1 | -

Genes: WP_028486068.1, WP_028485589.1, WP_051347326.1, WP_038150235.1, WP_028485859.1, WP_028485979.1, WP_028487255.1, WP_051347385.1, WP_096777362.1, WP_028487367.1, WP_051347184.1, WP_028487368.1, WP_028486418.1, WP_028486708.1, WP_028487257.1, WP_028486062.1, WP_028486106.1, WP_028486107.1, WP_028486108.1, WP_051347154.1, WP_028487042.1, WP_038150518.1, WP_051347278.1